Organism: Hydrogenovibrio thermophilus. Proteins placed by automatic annotation (unreviewed entries).

Member: glycerol-3-phosphate dehydrogenase [NAD(P)(+)] (EC 1.1.1.94); glycerol-3-phosphate dehydrogenase (NAD(+)) (EC 1.1.1.8). Genes: gpsA (EPV75_10760, A0A410H5A0)
  sn-glycerol 3-phosphate + NAD(+) = dihydroxyacetone phosphate + NADH + H(+) [RHEA:11092]
  sn-glycerol 3-phosphate + NADP(+) = dihydroxyacetone phosphate + NADPH + H(+) [RHEA:11096]

Pathway: glycerophospholipid metabolism (membrane lipid metabolism) in Hydrogenovibrio thermophilus.
